7-cyano-7-deazaguanine biosynthesis in Ferrithrix thermotolerans DSM 19514

Class: Purine metabolism. Proteins placed by automatic annotation (unreviewed entries).

Member: 7-cyano-7-deazaguanine synthase (EC 6.3.4.20). Genes: queC (SAMN02745225_01015, A0A1M4UL65)
  7-carboxy-7-carbaguanine + NH4(+) + 2 ATP = 7-cyano-7-carbaguanine + 2 AMP + 2 diphosphate + 2 H(+) [RHEA:27982]
